Lipid metabolism > sphingolipid biosynthesis > serine C-palmitoyltransferase complex > small regulatory subunit ssSPT
Anthoceros agrestis, MapMan bin assignment (PLAZA 5.0)

Identifier: 5.4.1.3
Parent bin: Lipid metabolism > sphingolipid biosynthesis > serine C-palmitoyltransferase complex

Genes assigned to this bin (1):
- AagrBONN_evm.TU.Sc2ySwM_228.3660
